Amino acid catabolism

Organism: Capsicum annuum
Source: Plant Reactome R-CAN-5655124; GO: amino acid catabolic process (GO:0009063)

Inferred computationally, by protein orthology, from the curated rice pathway; names of forms and residue numbers follow that pathway's proteins.

Part of: Amino acid metabolism
Sub-pathways:
- Asparagine degradation I
- Glutamate degradation
- Lysine degradation II
- Phenylalanine degradation III
- Threonine degradation
- tyrosine degradation I
- Proline degradation
- Valine degradation
- Cysteine degradation

Participating genes (sub-pathways included) (70): LOC107840111, LOC107840630, LOC107842457, LOC107845345, LOC107845425, LOC107845990, LOC107851006, LOC107851104, LOC107851284, LOC107853311, LOC107853316, LOC107854372, LOC107855493, LOC107860148, LOC107860766, LOC107861672, LOC107862809, LOC107863528, LOC107864249, LOC107867185, LOC107867296, LOC107867760, LOC107868222, LOC107870106, LOC107870286, LOC107870835, LOC107870882, LOC107877795, LOC107878340, LOC107878342, LOC107879874, PROX1, T459_05566, T459_07680, T459_08080, T459_08475, T459_08722, T459_10267, T459_11870, T459_13551, T459_13902, T459_13935, T459_13936, T459_13939, T459_15355, T459_16811, T459_16819, T459_16820, T459_17632, T459_17998, T459_19675, T459_20208, T459_20501, T459_20829, T459_21044, T459_21184, T459_23803, T459_24860, T459_25817, T459_27287, T459_28796, T459_28990, T459_28991, T459_29282, T459_30775, T459_30777, T459_33210, T459_33238, T459_33948, T459_33949